UMP biosynthesis via salvage pathway in Mesosutterella multiformis

Class: Pyrimidine metabolism. Proteins placed by automatic annotation (unreviewed entries).

Sub-pathway: UMP from uracil
Step 1 of 1: uracil phosphoribosyltransferase (EC 2.4.2.9). Genes: upp (MESMUL_08330, A0A388SDC3)
  UMP + diphosphate = 5-phospho-alpha-D-ribose 1-diphosphate + uracil [RHEA:13017]
